Pathway: Sulfur relay system - Delftia tsuruhatensis
KEGG pathway dts04122
Organism: Delftia tsuruhatensis (Prokaryotes > Bacteria > Betaproteobacteria > Delftia)
Derived from the reference map by orthology, which does not show that the pathway is active here.
Class: Genetic Information Processing > Folding, sorting and degradation

Interactions and regulation (reference wiring, genes placed by orthology):
  Key: -> activation, -| inhibition, => induced expression, =| repressed expression, --- binding, -+- dissociation, ..> indirect effect, -/- lost interaction, ... state change.
  BI380_06010 [iscS] -> BI380_29525 [TST]/BI380_13045 [TST]/BI380_11465 [TST]
  BI380_06010 [iscS] -> BI380_13150 [tusA]
  BI380_29195 [moaD] --- BI380_15600 [moeB]
  BI380_29195 [moaD] -> BI380_29220 [MOCS2B]
  BI380_06010 [iscS] -> BI380_15600 [moeB]

Genes:
  BI380_06010: IscS subfamily cysteine desulfurase [K04487; EC 2.8.1.7]
  BI380_29525: thiosulfate sulfurtransferase [K01011; EC 2.8.1.1, 2.8.1.2]
  BI380_13045: 3-mercaptopyruvate sulfurtransferase [K01011; EC 2.8.1.1, 2.8.1.2]
  BI380_11465: sulfurtransferase [K01011; EC 2.8.1.1, 2.8.1.2]
  BI380_13150: hypothetical protein [K04085; EC 2.8.1.-]
  BI380_20685: tRNA 2-thiouridine(34) synthase MnmA [K00566; EC 2.8.1.13]
  BI380_29220: molybdenum cofactor biosynthesis protein MoaE [K03635; EC 2.8.1.12]
  BI380_31245: cyclic pyranopterin phosphate synthase [K03639; EC 4.1.99.22]
  BI380_29195: molybdopterin converting factor subunit 1 [K03636]
  BI380_15600: molybdopterin biosynthesis protein MoeB [K21029; EC 2.7.7.80]
  BI380_20385: molybdenum cofactor biosynthesis protein C [K03637; EC 4.6.1.17]
  BI380_12590: molybdopterin adenylyltransferase [K03831; EC 2.7.7.75]
  BI380_02145: thiamine biosynthesis protein ThiS [K03154]
